Pathway: Glycine, serine and threonine metabolism - Acinetobacter guillouiae
KEGG pathway agu00260
Organism: Acinetobacter guillouiae (Prokaryotes > Bacteria > other Gammaproteobacteria > Acinetobacter)
Derived from the reference map by orthology, which does not show that the pathway is active here.
Class: Metabolism > Amino acid metabolism

Serine is derived from 3-phospho-D-glycerate, an intermediate of glycolysis, and glycine is derived from serine. Threonine is an essential amino acid, which animals cannot synthesize. In bacteria and plants, threonine is derived from aspartate.

Threonine biosynthesis, aspartate => homoserine => threonine (module M00018, complete in this genome):
1. L-Aspartate => 4-Phospho-L-aspartate. ATP + L-Aspartate <=> ADP + 4-Phospho-L-aspartate (R00480, EC 2.7.2.4). Catalysed by aspartate kinase: lysC (AS4_18030).
2. 4-Phospho-L-aspartate => L-Aspartate 4-semialdehyde. L-Aspartate 4-semialdehyde + Orthophosphate + NADP+ <=> 4-Phospho-L-aspartate + NADPH + H+ (R02291, EC 1.2.1.11). Catalysed by aspartate-semialdehyde dehydrogenase: asd (AS4_04570).
3. L-Aspartate 4-semialdehyde <=> L-Homoserine. L-Homoserine + NAD+ <=> L-Aspartate 4-semialdehyde + NADH + H+ (R01773, EC 1.1.1.3). Catalysed by homoserine dehydrogenase: hom (AS4_02930). Alternatively: L-Homoserine + NADP+ <=> L-Aspartate 4-semialdehyde + NADPH + H+ (R01775, EC 1.1.1.3). Catalysed by homoserine dehydrogenase: hom.
4. L-Homoserine => O-Phospho-L-homoserine. ATP + L-Homoserine <=> ADP + O-Phospho-L-homoserine (R01771, EC 2.7.1.39). Catalysed by phosphoserine / homoserine phosphotransferase: thrH (AS4_32760); homoserine kinase type II: thrB (AS4_40920).
5. O-Phospho-L-homoserine => L-Threonine. O-Phospho-L-homoserine + H2O <=> L-Threonine + Orthophosphate (R01466, EC 4.2.3.1). Catalysed by threonine synthase: thrC (AS4_02920).

Serine biosynthesis, glycerate-3P => serine (module M00020, complete in this genome):
1. 3-Phospho-D-glycerate <=> 3-Phosphonooxypyruvate. 3-Phospho-D-glycerate + NAD+ <=> 3-Phosphonooxypyruvate + NADH + H+ (R01513, EC 1.1.1.95). Catalysed by D-3-phosphoglycerate dehydrogenase / 2-oxoglutarate reductase: serA (AS4_03600).
2. 3-Phosphonooxypyruvate <=> O-Phospho-L-serine. O-Phospho-L-serine + 2-Oxoglutarate <=> 3-Phosphonooxypyruvate + L-Glutamate (R04173, EC 2.6.1.52). Catalysed by phosphoserine aminotransferase: serC (AS4_27440).
3. O-Phospho-L-serine => L-Serine. O-Phospho-L-serine + H2O <=> L-Serine + Orthophosphate (R00582, EC 3.1.3.3). Catalysed by phosphoserine phosphatase: serB (AS4_00980); phosphoserine / homoserine phosphotransferase: thrH.

Betaine biosynthesis, choline => betaine (module M00555, complete in this genome):
1. Choline => Betaine aldehyde. Choline + Acceptor <=> Betaine aldehyde + Reduced acceptor (R01025, EC 1.1.99.1). Catalysed by choline dehydrogenase: betA (AS4_33640).
2. Betaine aldehyde => Betaine. Betaine aldehyde + NAD+ + H2O <=> Betaine + NADH + 2 H+ (R02565, EC 1.2.1.8). Catalysed by betaine-aldehyde dehydrogenase: betB (AS4_33630). Alternatively: Betaine aldehyde + NADP+ + H2O <=> Betaine + NADPH + 2 H+ (R02566, EC 1.2.1.8). Catalysed by betaine-aldehyde dehydrogenase: betB.

Further reactions:
L-Aspartate 4-semialdehyde => L-2,4-Diaminobutanoate. L-Glutamate + L-Aspartate 4-semialdehyde <=> 2-Oxoglutarate + L-2,4-Diaminobutanoate (R06977, EC 2.6.1.76). Catalysed by diaminobutyrate-2-oxoglutarate transaminase: dat (AS4_14370).
Glycine <=> L-Serine. 5,10-Methylenetetrahydrofolate + Glycine + H2O <=> Tetrahydrofolate + L-Serine (R00945, EC 2.1.2.1). Catalysed by glycine hydroxymethyltransferase: glyA (AS4_13000).
L-Serine => Pyruvate. L-Serine <=> Pyruvate + Ammonia (R00220, EC 4.3.1.17, 4.3.1.19). Catalysed by threonine dehydratase: ilvA (AS4_19950); L-serine/L-threonine ammonia-lyase: AS4_37260.
Dihydrolipoylprotein => Lipoylprotein. Dihydrolipoylprotein + NAD+ <=> Lipoylprotein + NADH + H+ (R03815, EC 1.8.1.4). Catalysed by dihydrolipoyl dehydrogenase: AS4_05230, lpd (AS4_32090), acoD (AS4_33540).
L-2,4-Diaminobutanoate => 1,3-Diaminopropane. L-2,4-Diaminobutanoate <=> 1,3-Diaminopropane + CO2 (R07650, EC 4.1.1.86). Catalysed by L-2,4-diaminobutyrate decarboxylase: ddc (AS4_14380).
Aminoacetone => Methylglyoxal. Aminoacetone + H2O + Oxygen <=> Methylglyoxal + Ammonia + Hydrogen peroxide (R02529, EC 1.4.3.21). Catalysed by primary-amine oxidase: tynA (AS4_15460).
L-Threonine => 2-Oxobutanoate. L-Threonine <=> 2-Oxobutanoate + Ammonia (R00996, EC 4.3.1.19). Catalysed by threonine dehydratase: ilvA; L-serine/L-threonine ammonia-lyase: AS4_37260.
L-Serine <=> D-Serine (R00589, EC 5.1.1.10). Catalysed by amino-acid racemase: AS4_00370.
D-Serine <=> Pyruvate. D-Serine <=> Pyruvate + Ammonia (R00221, EC 4.3.1.18). Catalysed by D-serine dehydratase: dsdA (AS4_34140).
L-Serine => Phosphatidylserine. CDP-diacylglycerol + L-Serine <=> CMP + Phosphatidylserine (R01800, EC 2.7.8.8). Catalysed by CDP-diacylglycerol---serine O-phosphatidyltransferase: pssA (AS4_05210).
L-Serine => L-Tryptophan. L-Serine + Indoleglycerol phosphate <=> L-Tryptophan + D-Glyceraldehyde 3-phosphate + H2O (R02722, EC 4.2.1.20). Catalysed by tryptophan synthase alpha chain: trpA (AS4_36670); tryptophan synthase beta chain: trpB (AS4_25140), trpB (AS4_37670).
D-Glycerate <=> Hydroxypyruvate. D-Glycerate + NAD+ <=> Hydroxypyruvate + NADH + H+ (R01388, EC 1.1.1.29, 1.1.1.81). Catalysed by glycerate dehydrogenase: hprA (AS4_03860); glyoxylate/hydroxypyruvate/2-ketogluconate reductase: AS4_18820.
D-Glycerate <=> Hydroxypyruvate. D-Glycerate + NADP+ <=> Hydroxypyruvate + NADPH + H+ (R01392, EC 1.1.1.79, 1.1.1.81). Catalysed by glyoxylate/hydroxypyruvate/2-ketogluconate reductase: AS4_18820.
D-Glycerate => 2-Phospho-D-glycerate. D-Glycerate + ATP <=> 2-Phospho-D-glycerate + ADP (R08572, EC 2.7.1.165). Catalysed by glycerate 2-kinase: glxK (AS4_04820).
2-Phospho-D-glycerate <=> 3-Phospho-D-glycerate (R01518, EC 5.4.2.12). Catalysed by 2,3-bisphosphoglycerate-independent phosphoglycerate mutase: gpmI (AS4_02840).

Other genes on the map:
gcvH (AS4_22650): glycine cleavage system H protein [K02437]

Modules complete in this genome:
Serine biosynthesis, glycerate-3P => serine (M00020)
Threonine biosynthesis, aspartate => homoserine => threonine (M00018)
Betaine biosynthesis, choline => betaine (M00555)
